Organism: Oryza sativa Kitaake
Source: MapMan bin assignment (PLAZA 5.0)

Genes assigned to this bin (1):
- OsKitaake03g267500

MapMan bin: Chromatin organisation > post-translational histone modification > histone lysine methylation > class-I histone methyltransferase activities > PRC2 histone methylation complex > VRN/FIS/EMF core subcomplexes > component MSI1
Identifier: 12.3.3.2.1.1.1
Parent bin: Chromatin organisation > post-translational histone modification > histone lysine methylation > class-I histone methyltransferase activities > PRC2 histone methylation complex > VRN/FIS/EMF core subcomplexes
